Organism: Rhizorhabdus dicambivorans Ndbn-20, genome GCF_002355275.1 (Alphaproteobacteria); 5 of 12 orthologous groups of one pathway present.

- ribA, GTP cyclohydrolase II (COG0807; EC 3.5.4.25): CMV14_RS07450 (WP_066967446.1, 378 aa), CMV14_RS23105 (WP_066963622.1, 351 aa)
  GTP + 4 H2O = 2,5-diamino-6-hydroxy-4-(5-phosphoribosylamino)-pyrimidine + formate + 2 phosphate + 3 H(+)
- RibB, 3,4-dihydroxy-2-butanone 4-phosphate synthase (COG0108; EC 4.1.99.12): CMV14_RS07450 (WP_066967446.1, 378 aa)
  D-ribulose 5-phosphate = (2S)-2-hydroxy-3-oxobutyl phosphate + formate + H(+)
- RibE, 6,7-dimethyl-8-ribityllumazine synthase (COG0054; EC 2.5.1.78): CMV14_RS00065 (WP_066968331.1, 140 aa)
  (2S)-2-hydroxy-3-oxobutyl phosphate + 5-amino-6-(D-ribitylamino)uracil = 6,7-dimethyl-8-(1-D-ribityl)lumazine + phosphate + 2 H2O + H(+)
- RibC, Riboflavin synthase (COG0307; EC 2.5.1.9): CMV14_RS00055 (WP_066968327.1, 205 aa)
  2 6,7-dimethyl-8-(1-D-ribityl)lumazine + H(+) = 5-amino-6-(D-ribitylamino)uracil + riboflavin
- RibF1, FAD synthase (COG0196; EC 2.7.7.2): CMV14_RS14750 (WP_176489041.1, 293 aa), CMV14_RS23125 (WP_066963611.1, 313 aa)
  FMN + ATP + H(+) = FAD + diphosphate
Not found in this genome: gch3 (COG2429), ArfB (COG1402), RibD1 (COG0117), RibD2 (COG1985), RibCA (COG1731), RifK (COG1339), RibL (COG0615)

Pathway or system: Riboflavin/FAD biosynthesis.
